Sulfur metabolism in Bacillus xerothermodurans ATCC 27380
Subsystem of EMBL GEMs Bacillus xerothermodurans ATCC 27380, a genome-scale metabolic model of Bacillus xerothermodurans ATCC 27380. It holds 3 reactions and 1 gene.
The model file names no subsystems; reactions are grouped by the subsystem or pathway that their identifiers have in BiGG, VMH, KEGG or MetaCyc, so a group may be only a fragment of its pathway.

- Adenosine 5'-phosphosulfate + Reduced thioredoxin -> AMP + 2 H+ + Sulfite + Oxidized thioredoxin in the cytosol. Adenosine 5'-phosphosulfate reductase; (EC 1.8.4.10), encoded by WP_089201722.1.
- 5 H+ + 3 NADPH + Sulfite -> 3 H2O + Hydrogen sulfide + 3 NADP+ in the cytosol. Sulfite reductase (NADPH2) (EC 1.8.1.2), no gene assigned.
- 2 Reduced glutathione + Thiosulfate <-> Oxidized glutathione + Hydrogen sulfide + Sulfite in the cytosol. Thiosulfate Reductase (EC 2.8.1.3), no gene assigned.